One subsystem of EMBL GEMs Trichococcus pasteurii DSM 2381, a genome-scale metabolic model of Trichococcus pasteurii DSM 2381: 10 reactions and 14 genes.
The model file names no subsystems; reactions are grouped by the subsystem or pathway that their identifiers have in BiGG, VMH, KEGG or MetaCyc, so a group may be only a fragment of its pathway.

1. 2-dehydro-3-deoxy-phosphogluconate aldolase, EC 4.1.2.55
   2-Dehydro-3-deoxy-D-gluconate 6-phosphate -> Glyceraldehyde 3-phosphate + Pyruvate  (cytosol)
   Genes: WP_086942166.1 or WP_086944006.1

2. Transketolase, EC 2.2.1.1
   Alpha-D-Ribose 5-phosphate + D-Xylulose 5-phosphate <-> Glyceraldehyde 3-phosphate + Sedoheptulose 7-phosphate  (cytosol)
   Genes: WP_086942759.1 or WP_093364992.1 or (WP_086943289.1 and WP_086943357.1)

3. Transketolase, EC 2.2.1.1
   D-Erythrose 4-phosphate + D-Xylulose 5-phosphate <-> D-Fructose 6-phosphate + Glyceraldehyde 3-phosphate  (cytosol)
   Genes: WP_086942759.1 or WP_093364992.1 or (WP_086943289.1 and WP_086943357.1)

4. Sedoheptulose 1,7-bisphosphate D-glyceraldehyde-3-phosphate-lyase, EC 4.1.2.13
   Sedoheptulose 1,7-bisphosphate <-> Dihydroxyacetone phosphate + D-Erythrose 4-phosphate  (cytosol)
   Genes: WP_086942249.1

5. Glucose 6-phosphate dehydrogenase, EC 1.1.1.49
   D-Glucose 6-phosphate + NADP+ <-> 6-phospho-D-glucono-1,5-lactone + H+ + NADPH  (cytosol)
   Genes: WP_086941620.1

6. 6-phosphogluconolactonase, EC 3.1.1.31
   6-phospho-D-glucono-1,5-lactone + H2O -> 6-Phospho-D-gluconate + H+  (cytosol)
   Genes: WP_086942559.1

7. Phosphogluconate dehydrogenase, EC 1.1.1.44
   6-Phospho-D-gluconate + NADP+ -> CO2 + NADPH + D-Ribulose 5-phosphate  (cytosol)
   Genes: WP_086941601.1

8. Ribulose 5-phosphate 3-epimerase, EC 5.1.3.1
   D-Ribulose 5-phosphate <-> D-Xylulose 5-phosphate  (cytosol)
   Genes: WP_086941657.1

9. Ribose-5-phosphate isomerase, EC 5.3.1.6
   Alpha-D-Ribose 5-phosphate <-> D-Ribulose 5-phosphate  (cytosol)
   Genes: WP_086941985.1 or WP_086942457.1

10. Glucose 6 phosphate isomerase, EC 5.3.1.9
   D-Glucose 6-phosphate <-> Beta D glucose 6 phosphate  (cytosol)
   Genes: WP_086944012.1

Subsystem: Pentose phosphate pathway